MapMan bin: Cellular respiration > pyruvate oxidation
Species: Quercus lobata
Database: MapMan bin assignment (PLAZA 5.0)
Identifier: 2.2
Parent bin: Cellular respiration
Child terms with annotated genes: Cellular respiration > pyruvate oxidation > mitochondrial pyruvate dehydrogenase complex (8)

Cellular respiration > pyruvate oxidation > mitochondrial pyruvate dehydrogenase complex (8):
LOC115965512, LOC115978658, LOC115982109, LOC115991822, LTA3, MTLPD1, PDK, QL10p001321
